Organism: Xenopus tropicalis

Inferred computationally, by protein orthology, from the curated human pathway; names of forms and residue numbers follow that pathway's proteins.

Steps (the source gives no order):

1. ICMT:Zn2+ transfers CH3 from AdoMet to isoprenylated proteins
Equation: S-FARN-Cys + SAM => S-FARN-CME + SAH
Location: cytosol
Catalysed by: ICMT:Zn2+ [endoplasmic reticulum membrane], protein C-terminal S-isoprenylcysteine carboxyl O-methyltransferase activity (EC 2.1.1.100)
Where:
  S-FARN-Cys = S-[(2E,6E)-farnesyl]-L-cysteine residue
  SAM = S-adenosyl-L-methionine zwitterion
  S-FARN-CME = S-[(2E,6E)-farnesyl]-L-cysteine methyl ester
  SAH = S-adenosyl-L-homocysteine zwitterion
  ICMT:Zn2+ = complex of Zn2+, ICMT
References, PMID: 24971579, 19158273, 22195972, 25059662

2. FN3K phosphorylates ketosamines
Equation: ATP + ketoamines => ADP + ketosamines 3-phosphate
Location: cytosol
Catalysed by: fn3k, kinase activity
Where:
  ketoamines = any of FruAm, PsiAm, RibAm
  FruAm = fructosamine
  PsiAm = psicosamine
  RibAm = ribulosamine
  ketosamines 3-phosphate = any of FruAm3P, PsiAm3P, RibAm3P
  FruAm3P = fructosamine 3-phosphate
  PsiAm3P = psicosamine 3-phosphate
  RibAm3P = ribulosamine 3-phosphate
References, PMID: 11016445, 15102834

3. FN3KRP phosphorylates PsiAm, RibAm
Equation: ATP + PsiAm, RibAm => ADP + PsiAm3P, RibAm3P
Location: cytosol
Catalysed by: fn3k, kinase activity
Where:
  PsiAm, RibAm = any of PsiAm, RibAm
  PsiAm3P, RibAm3P = any of PsiAm3P, RibAm3P
References, PMID: 14633848, 15137908

Genes (sub-pathways included) (44): A0A6I8QNF3, arsd, arsg, arsh, arsi, arsj, arsk, bglap, dhps, dohh, dph5, dph6, drg1, drg2, eef2, eif5a2, etf1, f10, f2, f7, f9, fn3k, furin, gas6, ggcx, icmt, jmjd4, jmjd6, kdm8, ogfod1, proc, pros1, proz, rccd1, riox1, rpl8, rps23, rps6, rwdd1, sts, sumf1, sumf2, u2af2, zc3h15

These steps make up the pathway: Gamma carboxylation, hypusinylation, hydroxylation, and arylsulfatase activation
Reactome R-XTR-163841; GO: post-translational protein modification (GO:0043687)

Part of: Post-translational protein modification
Contains the pathways:
- Synthesis of diphthamide-EEF2
- Hypusinylation
- Protein hydroxylation
- Gamma-carboxylation, transport, and amino-terminal cleavage of proteins
- The activation of arylsulfatases